One subsystem of EMBL GEMs Novosphingobium fuchskuhlense FNE08 7, a genome-scale metabolic model of Novosphingobium fuchskuhlense FNE08 7: 26 reactions and 17 genes.
The model file names no subsystems; reactions are grouped by the subsystem or pathway that their identifiers have in BiGG, VMH, KEGG or MetaCyc, so a group may be only a fragment of its pathway.

1. Calcium / sodium antiporter (1:1)
   Calcium [cytosol] + Sodium [periplasm] ⇌ Sodium [cytosol] + Calcium [periplasm]

2. Chloride transport out via proton antiport (2:1) (periplasm)
   H+ [cytosol] + 2 Chloride [periplasm] → 2 Chloride [cytosol] + H+ [periplasm]

3. Cobalt (Co+2) transport out via proton antiport (periplasm)
   Co2+ [cytosol] + H+ [periplasm] → H+ [cytosol] + Co2+ [periplasm]
   Genes: WP_067907233.1 or WP_082697527.1

4. FMNH2-dependent monooxygenase (methanesulfonate), EC 1.14.14.5
   Reduced FMN + Methanesulfonate + O2 → Formaldehyde + FMN + H+ + H2O + Sulfite  (cytosol)

5. Fe-enterobactin transport via ABC system (periplasm), EC 3.6.3.34
   ATP [cytosol] + H2O [cytosol] + Fe-enterobactin [periplasm] → ADP [cytosol] + Fe-enterobactin [cytosol] + H+ [cytosol] + Phosphate [cytosol]

6. Fe-enterobactin reduction (Fe(III)-unloading)
   FADH2 + 2 Fe-enterobactin → 2 Enterochelin + FAD + 2 Fe2+ + 2 H+  (cytosol)

7. Glycosyl transferase
   Enterochelin + UDPglucose → H+ + UDP + Enterobactin monoglycosylated  (cytosol)

8. Glycosyl transferase
   UDPglucose + Enterobactin monoglycosylated → H+ + UDP + Salmochelin-S4  (cytosol)

9. Iron (Fe+2) transport out via proton antiport (periplasm)
   Fe2+ [cytosol] + H+ [periplasm] → H+ [cytosol] + Fe2+ [periplasm]
   Genes: WP_082697527.1

10. Iron (II) transport via ABC system (periplasm)
   ATP [cytosol] + H2O [cytosol] + Fe2+ [periplasm] → ADP [cytosol] + Fe2+ [cytosol] + H+ [cytosol] + Phosphate [cytosol]
   Genes: WP_067906050.1 or WP_067912961.1

11. Magnesium (Mg+2) ABC transporter (ubtake, periplasm), EC 3.6.3.2
   ATP [cytosol] + H2O [cytosol] + Magnesium [periplasm] → ADP [cytosol] + H+ [cytosol] + Magnesium [cytosol] + Phosphate [cytosol]
   Genes: WP_082697606.1

12. Manganese (Mn+2) transport out via proton antiport (periplasm)
   Mn2+ [cytosol] + H+ [periplasm] → H+ [cytosol] + Mn2+ [periplasm]
   Genes: WP_067907233.1 or WP_082697527.1

13. Molybdate transport via ABC system (periplasm), EC 3.6.3.29
   ATP [cytosol] + H2O [cytosol] + Molybdate [periplasm] → ADP [cytosol] + H+ [cytosol] + Molybdate [cytosol] + Phosphate [cytosol]
   Genes: WP_067913242.1 and WP_067914080.1 and WP_067914084.1

14. Sodium proton antiporter (H:NA is 2) (periplasm)
   Sodium [cytosol] + 2 H+ [periplasm] → 2 H+ [cytosol] + Sodium [periplasm]
   Genes: WP_067908112.1

15. Sodium transport out via proton antiport (cytoplasm to periplasm)
   Sodium [cytosol] + H+ [periplasm] → H+ [cytosol] + Sodium [periplasm]
   Genes: WP_067908103.1 or WP_067909201.1

16. Ammonia reversible transport (periplasm)
   Ammonium [periplasm] ⇌ Ammonium [cytosol]
   Genes: WP_067908799.1 or WP_067909157.1 (can also be spontaneous)

17. Nickle (Ni+2) transport out via proton antiport (periplasm)
   Nickel [cytosol] + H+ [periplasm] → H+ [cytosol] + Nickel [periplasm]
   Genes: WP_067907233.1 or WP_082697527.1

18. Salmochelin S4 transport secretion periplasm
   H+ [periplasm] + Salmochelin-S4 [periplasm] → H+ [cytosol] + Salmochelin-S4 [extracellular space]

19. Sulfate transport via ABC system (periplasm), EC 3.6.3.25
   ATP [cytosol] + H2O [cytosol] + Sulfate [periplasm] → ADP [cytosol] + H+ [cytosol] + Phosphate [cytosol] + Sulfate [cytosol]
   Genes: WP_067913242.1 and WP_067914080.1 and WP_067914084.1

20. Zinc (Zn+2) transport out via proton antiport (periplasm)
   Zinc [cytosol] + H+ [periplasm] → H+ [cytosol] + Zinc [periplasm]
   Genes: WP_067907233.1 or WP_082697527.1

21. Cadmium (Cd+2) transport out via proton antiport (periplasm)
   Cadmium [cytosol] + H+ [periplasm] → H+ [cytosol] + Cadmium [periplasm]
   Genes: WP_067907233.1 or WP_082697527.1

22. Cadmium (+2) transport in via permease (no H+)
   Cadmium [periplasm] → Cadmium [cytosol]

23. Copper (Cu+2) ABC transporter (periplasm), EC 3.6.3.4
   ATP [cytosol] + Cu2+ [cytosol] + H2O [cytosol] → ADP [cytosol] + H+ [cytosol] + Phosphate [cytosol] + Cu2+ [periplasm]
   Genes: WP_082698247.1

24. Copper transport in via permease (no H+)
   Cu2+ [periplasm] → Cu2+ [cytosol]

25. Potassium transport in via proton symport (periplasm)
   H+ [periplasm] + Potassium [periplasm] → H+ [cytosol] + Potassium [cytosol]
   Genes: WP_067913728.1 or WP_082698159.1

26. Potassium transport out via proton antiport (periplasm)
   Potassium [cytosol] + H+ [periplasm] → H+ [cytosol] + Potassium [periplasm]
   Genes: WP_067908103.1 or WP_067911426.1

Genes: WP_067907233.1, WP_082697527.1, WP_082698247.1, WP_067906050.1, WP_067912961.1, WP_067913728.1, WP_082698159.1, WP_067908103.1, WP_067911426.1, WP_082697606.1, WP_067913242.1, WP_067914080.1, WP_067914084.1, WP_067908112.1, WP_067909201.1, WP_067908799.1, WP_067909157.1

Subsystem: Inorganic Ion Transport and Metabolism